Tryptophan metabolism - Pseudomonas tructae
KEGG pathway ptk00380
Organism: Pseudomonas tructae (Prokaryotes > Bacteria > other Gammaproteobacteria > Pseudomonas)
Derived from the reference map by orthology, which does not show that the pathway is active here.
Class: Metabolism > Amino acid metabolism

[Reactions]
5-Hydroxy-L-tryptophan => Serotonin. 5-Hydroxy-L-tryptophan <=> Serotonin + CO2 (R02701, EC 4.1.1.28). Catalysed by aromatic-L-amino-acid/L-tryptophan decarboxylase: EXN22_16480.
L-Tryptophan => Tryptamine. L-Tryptophan <=> Tryptamine + CO2 (R00685, EC 4.1.1.105, 4.1.1.28). Catalysed by aromatic-L-amino-acid/L-tryptophan decarboxylase: EXN22_16480.
3-Hydroxyanthranilate => Cinnavalininate. 2 3-Hydroxyanthranilate + 4 Oxygen <=> Cinnavalininate + 2 Superoxide + 2 Hydrogen peroxide + 2 H+ (R02670, EC 1.11.1.21, 1.11.1.6). Catalysed by catalase: EXN22_24715, katE (EXN22_01895), EXN22_12825, EXN22_17075; catalase-peroxidase: katG (EXN22_11840).
Indole-3-acetaldehyde => Indole-3-acetate. Indole-3-acetaldehyde + NAD+ + H2O <=> Indole-3-acetate + NADH + H+ (R02678, EC 1.2.1.3). Catalysed by aldehyde dehydrogenase (NAD+): EXN22_14845.
(Indol-3-yl)acetamide => Indole-3-acetate. (Indol-3-yl)acetamide + H2O <=> Indole-3-acetate + Ammonia (R03096, EC 3.5.1.4). Catalysed by amidase: EXN22_11865, EXN22_21215.
3-Indoleacetonitrile => Indole-3-acetate. 3-Indoleacetonitrile + 2 H2O <=> Indole-3-acetate + Ammonia (R03093, EC 3.5.5.1). Catalysed by nitrilase: EXN22_10700.
3-Hydroxykynurenamine => 4,8-Dihydroxyquinoline. 3-Hydroxykynurenamine + Oxygen <=> 4,8-Dihydroxyquinoline + Ammonia + Hydrogen peroxide (R04907, EC 1.4.3.4). Catalysed by monoamine oxidase: EXN22_03565.
2-Oxoadipate => Glutaryl-CoA. 2-Oxoadipate + CoA + NAD+ <=> Glutaryl-CoA + CO2 + NADH + H+ (R01933, EC 1.2.1.-). Catalysed by dihydrolipoyl dehydrogenase: lpdA (EXN22_01345), lpdA (EXN22_09010), lpdA (EXN22_09990); 2-oxoglutarate dehydrogenase E2 component (dihydrolipoamide succinyltransferase): odhB (EXN22_09985).
Glutaryl-CoA => Crotonoyl-CoA. Glutaryl-CoA + Electron-transferring flavoprotein <=> Crotonoyl-CoA + Reduced electron-transferring flavoprotein + CO2 (R02488, EC 1.3.8.6). Catalysed by glutaryl-CoA dehydrogenase: EXN22_02120.
Crotonoyl-CoA => (S)-3-Hydroxybutanoyl-CoA. (S)-3-Hydroxybutanoyl-CoA <=> Crotonoyl-CoA + H2O (R03026, EC 4.2.1.17). Catalysed by enoyl-CoA hydratase: EXN22_10465; 3-hydroxyacyl-CoA dehydrogenase / enoyl-CoA hydratase / 3-hydroxybutyryl-CoA epimerase / enoyl-CoA isomerase: fadB (EXN22_18915).
(S)-3-Hydroxybutanoyl-CoA => Acetoacetyl-CoA. (S)-3-Hydroxybutanoyl-CoA + NAD+ <=> Acetoacetyl-CoA + NADH + H+ (R01975, EC 1.1.1.35). Catalysed by 3-hydroxyacyl-CoA dehydrogenase / enoyl-CoA hydratase / 3-hydroxybutyryl-CoA epimerase / enoyl-CoA isomerase: fadB.
Acetoacetyl-CoA => Acetyl-CoA. 2 Acetyl-CoA <=> CoA + Acetoacetyl-CoA (R00238, EC 2.3.1.9). Catalysed by acetyl-CoA C-acetyltransferase: EXN22_04650, EXN22_10455, EXN22_12815, EXN22_12975, EXN22_23785.
5-Hydroxykynurenine => 5-Hydroxykynurenamine. 5-Hydroxykynurenamine + CO2 <=> 5-Hydroxykynurenine (R04909, EC 4.1.1.28). Catalysed by aromatic-L-amino-acid/L-tryptophan decarboxylase: EXN22_16480.
5-Hydroxykynurenamine => 4,6-Dihydroxyquinoline. 5-Hydroxykynurenamine + H2O + Oxygen <=> 4,6-Dihydroxyquinoline + Ammonia + Hydrogen peroxide + H2O (R04908, EC 1.4.3.4). Catalysed by monoamine oxidase: EXN22_03565.
Serotonin => 5-Hydroxyindoleacetaldehyde. Serotonin + H2O + Oxygen <=> 5-Hydroxyindoleacetaldehyde + Ammonia + Hydrogen peroxide (R02908, EC 1.4.3.4). Catalysed by monoamine oxidase: EXN22_03565.
5-Hydroxyindoleacetaldehyde => 5-Hydroxyindoleacetate. 5-Hydroxyindoleacetaldehyde + NAD+ + H2O <=> 5-Hydroxyindoleacetate + H+ + NADH (R04903, EC 1.2.1.3). Catalysed by aldehyde dehydrogenase (NAD+): EXN22_14845.
Tryptamine => Indole-3-acetaldehyde. Tryptamine + H2O + Oxygen <=> Indole-3-acetaldehyde + Ammonia + Hydrogen peroxide (R02173, EC 1.4.3.4). Catalysed by monoamine oxidase: EXN22_03565.
